AGORA2 Ruminiclostridium thermocellum ATCC 27405: Exchange/demand reaction
Organism: Ruminiclostridium thermocellum ATCC 27405
110 reactions and 111 genes.

1. Demand for ATP, Cytosolic (DM_atp_c_)
   ATP + H2O -> ADP + H+ + phosphate  (cytosol)

2. DNA replication (dreplication)
   -> DNA replication  (cytosol)
   Genes: CTHE_RS06565 and gyrA [CTHE_RS12305] and dnaN [CTHE_RS12360] and priA [CTHE_RS02935] and gyrB [CTHE_RS12380] and CTHE_RS12875 and CTHE_RS01590 and topA [CTHE_RS02385] and scpB [CTHE_RS03585] and unknown gene and hbs [CTHE_RS13855] and holB [CTHE_RS10930] and dnaX [CTHE_RS11135] and (CTHE_RS02900 or CTHE_RS07015 or CTHE_RS11370) and (CTHE_RS04110 or smc [CTHE_RS04795]) and dnaG [CTHE_RS04640] and holA [CTHE_RS05380] and CTHE_RS03580 and unknown gene and pcrA [CTHE_RS14995] and CTHE_RS01585 and dnaA [CTHE_RS12355] and ligA [CTHE_RS05355]

3. Protein biosynthesis (pbiosynthesis)
   -> Protein biosynthesis  (cytosol)
   Genes: rpsC [CTHE_RS15180] and CTHE_RS15300 and rplO [CTHE_RS15245] and rplT [CTHE_RS06360] and (aspS [CTHE_RS07985] or aspS [CTHE_RS06915]) and rpmC [CTHE_RS15190] and rpmE [CTHE_RS11285] and rpsQ [CTHE_RS15195] and rpsT [CTHE_RS05375] and rplW [CTHE_RS15160] and hisS [CTHE_RS06920] and rplM [CTHE_RS09235] and rpsS [CTHE_RS15170] and rplS [CTHE_RS03970] and rpsB [CTHE_RS05205] and trpS [CTHE_RS03575] and unknown genes and rplP [CTHE_RS15185] and rplL [CTHE_RS14220] and unknown gene and tyrS [CTHE_RS03760] and (gatB [CTHE_RS05335] or gatB [CTHE_RS07970]) and metG [CTHE_RS10885] and rpmF [CTHE_RS05310] and rpmG [CTHE_RS14190] and rpsH [CTHE_RS15220] and rpsF [CTHE_RS11375] and CTHE_RS15215 and rpsD [CTHE_RS15290] and unknown gene and rpsK [CTHE_RS15285] and rpmJ [CTHE_RS15275] and rpsU [CTHE_RS07005] and rplU [CTHE_RS00825] and pheT [CTHE_RS01120] and tilS [CTHE_RS11725] and ileS [CTHE_RS04080] and pheS [CTHE_RS01115] and rpsI [CTHE_RS09230] and rplD [CTHE_RS15155] and rpsO [CTHE_RS02165] and rplI [CTHE_RS11735] and rpsL [CTHE_RS14240] and cysS [CTHE_RS10725] and rplC [CTHE_RS15150] and leuS [CTHE_RS06435] and (gatC [CTHE_RS05345] or CTHE_RS07980) and rpsE [CTHE_RS15235] and rplN [CTHE_RS15200] and rplB [CTHE_RS15165] and rpmA [CTHE_RS00835] and rplF [CTHE_RS15225] and asnS [CTHE_RS00365] and rplE [CTHE_RS15210] and rplJ [CTHE_RS14215] and rpsG [CTHE_RS14245] and gltX [CTHE_RS03370] and rplA [CTHE_RS14210] and (gatA [CTHE_RS05340] or gatA [CTHE_RS07975]) and fmt [CTHE_RS02945] and rpmD [CTHE_RS15240] and rpmI [CTHE_RS06365] and rpmB [CTHE_RS06640] and CTHE_RS01680 and argS [CTHE_RS10045] and rpsJ [CTHE_RS15145] and thrS [CTHE_RS06390] and rpsP [CTHE_RS03990] and rpsR [CTHE_RS11365] and serS [CTHE_RS12405] and rplR [CTHE_RS15230] and rpsM [CTHE_RS15280] and alaS [CTHE_RS16715] and rplV [CTHE_RS15175] and rpmH [CTHE_RS12350] and rplX [CTHE_RS15205]

4. RNA transcription (rtranscription)
   -> RNA transcription  (cytosol)
   Genes: unknown gene and rnpA [CTHE_RS12345] and (yycF [CTHE_RS12140] or CTHE_RS09345 or CTHE_RS09560) and pnpS [CTHE_RS12135] and CTHE_RS15295 and CTHE_RS07220 and rnc [CTHE_RS04815] and rpoD [CTHE_RS04635] and nusA [CTHE_RS05145] and trmD [CTHE_RS03975] and rpoC [CTHE_RS14230] and unknown gene and rpoB [CTHE_RS14225]

Boundary reactions, cytosol, leaves the system: 4-Hydroxy-benzyl alcohol; 5-deoxyribose; Biotin; L-homocysteine; teichuronic acid (GlcA + GalNac, 45 repeating unit).

Boundary reactions, extracellular space, both ways: 1,2-Diacyl-sn-glycerol (dioctadecanoyl, n-C18:0); meso-2,6-Diaminoheptanedioate; L-cysteate(1-); Acetate; Acetaldehyde; Adenosylcobalamin; L-alanine; L-alanyl-L-aspartate; L-alanyl-L-glutamine; L-alanyl-L-glutamate; L-alanylglycine; L-alanyl-L-histidine; L-alanyl-L-leucine; L-alanyl-L-threonine; L-arabinose; Arabinotriose; Biotin; butanesulfonate; benzoate; Benzamide; calcium(2+); Cob(I)alamin; Cob(II)alamin; Cadmium; cellobiose; Cellotetrose; Cellulose, chain length 500 glc_D assumed, DOI: 10.1002/anie.200460587; L-cysteinylglycine; Chloride; Carbon dioxide; Co2+; Cu2+; Cytidine; 2-deoxy-D-ribose; ethanesulfonate; Ethanol; Fe2+; Fe3+; Folate; Formate; D-glucose; L-glutamine; Glycyl-L-asparagine; Glycyl-L-aspartate; Gly-Cys; Glycyl-L-glutamine; Glycyl-L-glutamate; Glycylleucine; Glycyl-L-methionine; Glycylphenylalanine; Glycylproline; Glycyl-L-tyrosine; proton; Hydrogen; Water; hexanesulfonate; Hg2+; Hypoxanthine; Isethionic acid; potassium; L-lactate; L-leucine; Maltose; Maltohexaose; maltotriose; D-Methionine; L-methionine; L-methionyl-L-alanine; L-methionine-R-sulfoxide; L-Methionine Sulfoxide; magnesium; Mn2+; 3-(n-Morpholino)Propanesulfonic Acid; Menaquinone 7; methanesulfonate; Sodium; Ammonium; NMN; Nitrate; O2; octadecanoate (n-C18:0); Lead; Protoheme; hydrogenphosphate; Diphosphate; Phenylpropanoate; L-proline; Putrescine; D-ribose; Riboflavin; sulfate; Spermidine; Succinate; sulfoacetate; Taurine; Thiamin; L-threonine; thiosulfate(2-); Zinc.

Boundary reactions, cytosol, both ways: Produced biomass; Peptidoglycan polymer (n-1 subunits).